L-lysine degradation via saccharopine pathway in Rahnella aquatilis CIP 78.65 = ATCC 33071

Class: Amino-acid degradation. Proteins placed by automatic annotation (unreviewed entries).

Sub-pathway: glutaryl-CoA from L-lysine
Step 6 of 6: dihydrolipoyllysine-residue succinyltransferase (EC 2.3.1.61). Genes: Rahaq2_3179 (H2IWJ9)
  N(6)-[(R)-dihydrolipoyl]-L-lysyl-[protein] + succinyl-CoA = N(6)-[(R)-S(8)-succinyldihydrolipoyl]-L-lysyl-[protein] + CoA [RHEA:15213]
